# Cell cycle organisation > DNA replication > elongation > DNA polymerase epsilon complex

Organism: Sorghum bicolor
Source: MapMan bin assignment (PLAZA 5.0)

Cell cycle organisation > DNA replication > elongation > DNA polymerase epsilon complex > catalytic component POL2/POLE1 (1):
LOC8056089

Cell cycle organisation > DNA replication > elongation > DNA polymerase epsilon complex > non-catalytic component Dpb2 (1):
LOC8083517

Cell cycle organisation > DNA replication > elongation > DNA polymerase epsilon complex > non-catalytic component Dpb4 (1):
- LOC8062546 (DNA polymerase epsilon subunit 3)

Identifier: 13.2.3.3
Parent bin: Cell cycle organisation > DNA replication > elongation
Child terms with annotated genes: Cell cycle organisation > DNA replication > elongation > DNA polymerase epsilon complex > catalytic component POL2/POLE1 (1); Cell cycle organisation > DNA replication > elongation > DNA polymerase epsilon complex > non-catalytic component Dpb2 (1); Cell cycle organisation > DNA replication > elongation > DNA polymerase epsilon complex > non-catalytic component Dpb4 (1)
